Organism: Zoysia japonica ssp. nagirizaki
Source: MapMan bin assignment (PLAZA 5.0)

Genes assigned to this bin (1):
- Zjn_sc00037.1.g00710.1.sm.mkhc

MapMan bin: Chromatin organisation > DNA methylation > ROS1-mediated DNA demethylation > regulatory factor (MEM1)
Identifier: 12.5.3.3
Parent bin: Chromatin organisation > DNA methylation > ROS1-mediated DNA demethylation
